A KEGG organism pathway
Organism: Leptonychotes weddellii (Weddell seal) (Eukaryotes > Animals > Mammals > Carnivora)
Genes are placed on KEGG's reference pathway by orthology. The organism may not use every step.

Genes:
  DPP4 (102743918): dipeptidyl peptidase 4 [K01278; EC 3.4.14.5]
  CLDN2 (102726825): claudin-2 [K06087]
  CLDN8 (102727511): claudin-8 [K06087]
  CLDN23 (102728451): claudin-23 [K06087]
  CLDN14 (102729275): claudin-14 [K06087]
  CLDN4 (102729812): claudin-4 [K06087]
  CLDN12 (102730033): claudin-12 isoform X1 [K06087]
  CLDN9 (102730434): claudin-9 [K06087]
  CLDN6 (102730737): claudin-6 [K06087]
  CLDN1 (102731579): claudin-1 [K06087]
  CLDN16 (102731890): claudin-16 [K06087]
  CLDN34 (102733200): claudin-34 [K06087]
  CLDN15 (102735464): claudin-15 isoform X1 [K06087]
  CLDN7 (102735574): claudin-7 [K06087]
  CLDN19 (102741945): claudin-19 [K06087]
  CLDN25 (102742388): putative claudin-25 [K06087]
  CLDN22 (102743679): claudin-22 [K06087]
  CLDN10 (102743702): claudin-10 isoform X1 [K06087]
  CLDN17 (102743809): claudin-17 [K06087]
  CLDN24 (102743992): putative claudin-24 [K06087]
  CLDN20 (102747893): claudin-20 [K06087]
  CLDN18 (102747915): claudin-18 isoform X1 [K06087]
  CLDN11 (102749272): claudin-11 [K06087]
  CLDN5 (102749713): LOW QUALITY PROTEIN: claudin-5 [K06087]
  OCLN (102740496): occludin [K06088]
  HSPG2 (102748700): basement membrane-specific heparan sulfate proteoglycan core protein [K06255]
  CD9 (102726287): CD9 antigen [K06460]
  CD63 (102728689): CD63 antigen [K06497]
  CD81 (102738687): CD81 antigen isoform X1 [K06508]
  LAMP1 (102734931): lysosome-associated membrane glycoprotein 1 [K06528]
  LAMP2 (102740624): lysosome-associated membrane glycoprotein 2 [K06528]
  EPCAM (102739387): epithelial cell adhesion molecule isoform X1 [K06737]
  TSG101 (102737530): ESCRT-I complex subunit TSG101 [K12183]
  CHMP4A (102726002): charged multivesicular body protein 4A/B [K12194]
  CHMP4B (102730495): charged multivesicular body protein 4A/B [K12194]
  102746777: charged multivesicular body protein 4A/B [K12194]
  VPS4A (102726859): vacuolar protein-sorting-associated protein 4 [K12196]
  VPS4B (102743013): vacuolar protein-sorting-associated protein 4 [K12196]
  CHMP1A (102737621): charged multivesicular body protein 1 [K12197]
  CHMP1B (102738247): charged multivesicular body protein 1 [K12197]
  PDCD6IP (102740985): programmed cell death 6-interacting protein [K12200]
  LDLR (102726532): low-density lipoprotein receptor [K12473]
  SCARB1 (102742812): scavenger receptor class B member 1 isoform X1 [K13885]
  SLC10A1 (102745433): solute carrier family 10 (sodium/bile acid cotransporter), member 1 [K14341]
  CHMP7 (102735879): charged multivesicular body protein 7 [K15053]
  IST1 (102743105): vacuolar protein sorting-associated protein IST1 [K19476]
  TGOLN2 (102750349): trans-Golgi network integral membrane protein [K27870]

This pathway is Virion - Hepatitis viruses - Leptonychotes weddellii (Weddell seal).
KEGG pathway lww03272
Class: Genetic Information Processing > Information processing in viruses
